Organism: Legionella oakridgensis ATCC 33761 = DSM 21215. Proteins placed by automatic annotation (unreviewed entries).

Sub-pathway: glutathione from L-cysteine and L-glutamate
Step 2 of 2: glutathione synthase (EC 6.3.2.3). Genes: gshB (Loa_02246, W0BBA0)
  gamma-L-glutamyl-L-cysteine + glycine + ATP = glutathione + ADP + phosphate + H(+) [RHEA:13557]

Pathway: glutathione biosynthesis (sulfur metabolism) in Legionella oakridgensis ATCC 33761 = DSM 21215.
